Organism: Physcomitrium patens
Source: MapMan bin assignment (PLAZA 5.0)

Genes assigned to this bin (2):
- LOC112280804 (DNA polymerase zeta processivity subunit-like)
- LOC112280805 (DNA polymerase zeta processivity subunit)

MapMan bin: DNA damage response > DNA repair polymerase activities > DNA polymerase zeta heterodimer > processivity subunit REV7
Identifier: 14.2.6.2
Parent bin: DNA damage response > DNA repair polymerase activities > DNA polymerase zeta heterodimer
